Asparagine biosynthesis in Cryobacterium arcticum PAMC 27867

Genome GCF_001679725.1 (Actinomycetota); 1 of 2 orthologous groups present.

- AsnB, Asparagine synthetase B (glutamine-hydrolyzing) (COG0367; EC 6.3.5.4): PA27867_RS15920 (WP_066597987.1, 627 aa)
  L-aspartate + L-glutamine + ATP + H2O = L-asparagine + L-glutamate + AMP + diphosphate + H(+)
Not found in this genome: AsnA (COG2502)
